# Lipoic acid metabolism - Serratia entomophila
KEGG pathway senp00785
Organism: Serratia entomophila (Prokaryotes > Bacteria > Enterobacteria > Serratia)
Derived from the reference map by orthology, which does not show that the pathway is active here.
Only part of this genome's gene assignments is listed here.
Class: Metabolism > Metabolism of cofactors and vitamins

Pyruvate oxidation, pyruvate => acetyl-CoA (module M00307, complete in this genome)
(1) Pyruvate + Thiamin diphosphate => 2-(alpha-Hydroxyethyl)thiamine diphosphate. Pyruvate + Thiamin diphosphate <=> 2-(alpha-Hydroxyethyl)thiamine diphosphate + CO2 (R00014, EC 1.2.4.1). Catalysed by pyruvate dehydrogenase E1 component: aceE (KHA73_20140).
(2) 2-(alpha-Hydroxyethyl)thiamine diphosphate + Enzyme N6-(lipoyl)lysine <=> [Dihydrolipoyllysine-residue acetyltransferase] S-acetyldihydrolipoyllysine + Thiamin diphosphate (R03270, EC 1.2.4.1). Catalysed by pyruvate dehydrogenase E1 component: aceE.
(3) [Dihydrolipoyllysine-residue acetyltransferase] S-acetyldihydrolipoyllysine => Acetyl-CoA + Enzyme N6-(dihydrolipoyl)lysine. Acetyl-CoA + Enzyme N6-(dihydrolipoyl)lysine <=> CoA + [Dihydrolipoyllysine-residue acetyltransferase] S-acetyldihydrolipoyllysine (R02569, EC 2.3.1.12). Catalysed by pyruvate dehydrogenase E2 component (dihydrolipoyllysine-residue acetyltransferase): aceF (KHA73_20135).
- Alternative to steps 1-3: Pyruvate => Acetyl-CoA. Pyruvate + CoA + NAD+ <=> Acetyl-CoA + CO2 + NADH + H+ (R00209, EC 1.2.1.104). Catalysed by pyruvate dehydrogenase E1 component: aceE; dihydrolipoyl dehydrogenase: lpdA (KHA73_20130), KHA73_23815; pyruvate dehydrogenase E2 component (dihydrolipoyllysine-residue acetyltransferase): aceF. Alternatively: 2 Reduced ferredoxin + Acetyl-CoA + CO2 + 2 H+ <=> 2 Oxidized ferredoxin + Pyruvate + CoA (R01196, EC 1.2.7.1). Catalysed by pyruvate-ferredoxin/flavodoxin oxidoreductase: nifJ (KHA73_12860). Alternatively: Pyruvate + CoA + Oxidized flavodoxin <=> Acetyl-CoA + CO2 + Reduced flavodoxin (R10866, EC 1.2.8.1). Catalysed by pyruvate-ferredoxin/flavodoxin oxidoreductase: nifJ.
(4) Enzyme N6-(dihydrolipoyl)lysine <=> Enzyme N6-(lipoyl)lysine. Enzyme N6-(dihydrolipoyl)lysine + NAD+ <=> Enzyme N6-(lipoyl)lysine + NADH + H+ (R07618, EC 1.8.1.4). Catalysed by dihydrolipoyl dehydrogenase: lpdA, KHA73_23815.

Lipoic acid biosynthesis, plants and bacteria, octanoyl-ACP => dihydrolipoyl-E2/H (module M00881, complete in this genome)
(1) Octanoyl-[acp] => [Lipoyl-carrier protein E2]-N6-octanoyl-L-lysine. Octanoyl-[acp] + Lipoyl-carrier protein E2 <=> [Lipoyl-carrier protein E2]-N6-octanoyl-L-lysine + Acyl-carrier protein (R12427, EC 2.3.1.181). Catalysed by lipoyl(octanoyl) transferase: lipB (KHA73_06165).
(2) [Lipoyl-carrier protein E2]-N6-octanoyl-L-lysine => Enzyme N6-(dihydrolipoyl)lysine. [Lipoyl-carrier protein E2]-N6-octanoyl-L-lysine + [Fe-S] cluster scaffold protein carrying a [4Fe-4S]2+ cluster + 2 S-Adenosyl-L-methionine + 2 Reduced [2Fe-2S] ferredoxin + 8 H+ <=> Enzyme N6-(dihydrolipoyl)lysine + [Fe-S] cluster scaffold protein + 2 Hydrogen sulfide + 4 Fe2+ + 2 L-Methionine + 2 5'-Deoxyadenosine + 2 Oxidized [2Fe-2S] ferredoxin (R12423, EC 2.8.1.8). Catalysed by lipoyl synthase: lipA (KHA73_06160).
(3) From the substrate of step 1: Octanoyl-[acp] => [Glycine cleavage system H]-N6-octanoyl-L-lysine. Octanoyl-[acp] + Glycine cleavage system H <=> [Glycine cleavage system H]-N6-octanoyl-L-lysine + Acyl-carrier protein (R12428, EC 2.3.1.181). Catalysed by lipoyl(octanoyl) transferase: lipB.
(4) [Glycine cleavage system H]-N6-octanoyl-L-lysine => Dihydrolipoylprotein. [Glycine cleavage system H]-N6-octanoyl-L-lysine + [Fe-S] cluster scaffold protein carrying a [4Fe-4S]2+ cluster + 2 S-Adenosyl-L-methionine + 2 Reduced [2Fe-2S] ferredoxin + 8 H+ <=> Dihydrolipoylprotein + [Fe-S] cluster scaffold protein + 2 Hydrogen sulfide + 4 Fe2+ + 2 L-Methionine + 2 5'-Deoxyadenosine + 2 Oxidized [2Fe-2S] ferredoxin (R12424, EC 2.8.1.8). Catalysed by lipoyl synthase: lipA.

Glycine cleavage system (module M00621, complete in this genome)
(1) Glycine + Lipoylprotein <=> [Protein]-S8-aminomethyldihydrolipoyllysine + CO2 (R03425, EC 1.4.4.2). Catalysed by glycine cleavage system P protein (glycine dehydrogenase): gcvP (KHA73_19705).
(2) [Protein]-S8-aminomethyldihydrolipoyllysine + Tetrahydrofolate <=> Dihydrolipoylprotein + 5,10-Methylenetetrahydrofolate + Ammonia (R04125, EC 2.1.2.10). Catalysed by glycine cleavage system T protein (aminomethyltransferase): gcvT (KHA73_19715).
(3) Dihydrolipoylprotein <=> Lipoylprotein. Dihydrolipoylprotein + NAD+ <=> Lipoylprotein + NADH + H+ (R03815, EC 1.8.1.4). Catalysed by dihydrolipoyl dehydrogenase: lpdA, KHA73_23815.
(4) From the substrate of step 2: Glycine + Tetrahydrofolate => Ammonia + 5,10-Methylenetetrahydrofolate. Glycine + Tetrahydrofolate + NAD+ <=> 5,10-Methylenetetrahydrofolate + Ammonia + CO2 + NADH + H+ (R01221, EC 1.4.1.27). Catalysed by glycine cleavage system P protein (glycine dehydrogenase): gcvP; dihydrolipoyl dehydrogenase: lpdA, KHA73_23815; glycine cleavage system T protein (aminomethyltransferase): gcvT; glycine cleavage system H protein: gcvH (KHA73_19710).

Further reactions
- 2-Oxoglutarate + Thiamin diphosphate => 3-Carboxy-1-hydroxypropyl-ThPP. 2-Oxoglutarate + Thiamin diphosphate <=> 3-Carboxy-1-hydroxypropyl-ThPP + CO2 (R00621, EC 1.2.4.2). Catalysed by 2-oxoglutarate dehydrogenase E1 component: sucA (KHA73_06540).
- 3-Carboxy-1-hydroxypropyl-ThPP + Enzyme N6-(lipoyl)lysine <=> [Dihydrolipoyllysine-residue succinyltransferase] S-succinyldihydrolipoyllysine + Thiamin diphosphate (R03316, EC 1.2.4.2). Catalysed by 2-oxoglutarate dehydrogenase E1 component: sucA.
- [Dihydrolipoyllysine-residue succinyltransferase] S-glutaryldihydrolipoyllysine => Enzyme N6-(dihydrolipoyl)lysine + Glutaryl-CoA. Glutaryl-CoA + Enzyme N6-(dihydrolipoyl)lysine <=> CoA + [Dihydrolipoyllysine-residue succinyltransferase] S-glutaryldihydrolipoyllysine (R02571, EC 2.3.1.61). Catalysed by 2-oxoglutarate dehydrogenase E2 component (dihydrolipoamide succinyltransferase): odhB (KHA73_06545).
- [Dihydrolipoyllysine-residue succinyltransferase] S-succinyldihydrolipoyllysine => Succinyl-CoA + Enzyme N6-(dihydrolipoyl)lysine. Succinyl-CoA + Enzyme N6-(dihydrolipoyl)lysine <=> CoA + [Dihydrolipoyllysine-residue succinyltransferase] S-succinyldihydrolipoyllysine (R02570, EC 2.3.1.61). Catalysed by 2-oxoglutarate dehydrogenase E2 component (dihydrolipoamide succinyltransferase): odhB.
- (R)-Lipoate => Lipoyl-AMP. ATP + (R)-Lipoate <=> Diphosphate + Lipoyl-AMP (R07770, EC 6.3.1.20). Catalysed by lipoate---protein ligase: KHA73_10980.
- Octanoic acid => [Lipoyl-carrier protein E2]-N6-octanoyl-L-lysine. ATP + Octanoic acid + Lipoyl-carrier protein E2 <=> [Lipoyl-carrier protein E2]-N6-octanoyl-L-lysine + AMP + Diphosphate (R12429, EC 6.3.1.20). Catalysed by lipoate---protein ligase: KHA73_10980.
- (R)-Lipoate => Lipoylprotein. ATP + (R)-Lipoate + Glycine cleavage system H <=> Lipoylprotein + AMP + Diphosphate (R12433, EC 6.3.1.20). Catalysed by lipoate---protein ligase: KHA73_10980.
- Dihydrolipoate => Dihydrolipoyl-AMP. ATP + Dihydrolipoate <=> Dihydrolipoyl-AMP + Diphosphate (R12434). Catalysed by lipoate---protein ligase: KHA73_10980.
- (R)-Lipoate => Enzyme N6-(lipoyl)lysine. ATP + (R)-Lipoate + Lipoyl-carrier protein E2 <=> Enzyme N6-(lipoyl)lysine + AMP + Diphosphate (R12449, EC 6.3.1.20). Catalysed by lipoate---protein ligase: KHA73_10980.

Modules complete in this genome
- Glycine cleavage system (M00621)
- Pyruvate oxidation, pyruvate => acetyl-CoA (M00307)
- Lipoic acid biosynthesis, plants and bacteria, octanoyl-ACP => dihydrolipoyl-E2/H (M00881)
